Regulon: Achn363841 targets
Species: Actinidia chinensis
Database: PlantRegMap
Method: promoter scan with the factor's binding motif, no further support

Genes with the motif in their promoter (1363):
Achn063151 Achn032541 Achn235461 Achn107801 Achn305161 Achn370291 Achn387221 Achn060851 Achn189821 Achn161021 Achn197421 Achn013951 Achn111381 Achn139191 Achn257511 Achn207671 Achn332061 Achn229151 Achn265811 Achn198661 Achn211571 Achn051851 Achn337781 Achn017271 Achn358371
Achn314691 Achn341301 Achn142731 Achn280441 Achn198081 Achn360511 Achn238611 Achn024211 Achn101661 Achn099431 Achn116811 Achn006841 Achn232621 Achn023491 Achn221631 Achn255551 Achn052491 Achn312311 Achn262811 Achn268761 Achn330761 Achn233371 Achn158831 Achn232681 Achn287141
Achn289861 Achn239741 Achn291811 Achn211791 Achn282351 Achn361091 Achn365551 Achn111301 Achn119341 Achn186541 Achn370981 Achn299671 Achn140601 Achn196251 Achn291161 Achn019211 Achn352511 Achn330551 Achn282321 Achn053601 Achn208511 Achn116471 Achn239911 Achn345461 Achn244531
Achn226551 Achn216291 Achn272561 Achn261301 Achn380091 Achn099951 Achn373081 Achn034561 Achn344511 Achn153551 Achn369611 Achn383611 Achn191461 Achn227461 Achn115471 Achn273131 Achn147031 Achn189511 Achn381901 Achn159401 Achn194931 Achn103471 Achn108651 Achn199251 Achn248941
Achn377231 Achn377151 Achn003531 Achn066361 Achn319481 Achn112951 Achn121151 Achn034571 Achn215471 Achn332391 Achn017621 Achn342311 Achn222571 Achn111741 Achn186811 Achn096321 Achn375621 Achn165901 Achn106381 Achn284871 Achn119091 Achn042331 Achn080231 Achn247581 Achn082431
Achn018541 Achn314151 Achn353961 Achn115241 Achn352771 Achn043451 Achn268531 Achn068631 Achn075241 Achn278151 Achn316411 Achn117341 Achn141001 Achn362941 Achn302561 Achn020441 Achn225971 Achn146761 Achn006721 Achn094611 Achn212201 Achn091261 Achn066311 Achn312431 Achn120091
Achn329811 Achn204331 Achn359461 Achn042891 Achn336391 Achn386861 Achn151441 Achn023991 Achn219761 Achn012851 Achn023631 Achn172351 Achn297491 Achn276481 Achn145891 Achn219151 Achn067071 Achn381071 Achn344221 Achn150711 Achn187801 Achn269931 Achn357741 Achn305021 Achn389381
Achn239921 Achn114101 Achn204511 Achn283281 Achn171831 Achn347691 Achn166251 Achn309781 Achn329711 Achn108701 Achn042281 Achn023821 Achn224381 Achn054461 Achn016861 Achn240171 Achn117731 Achn201461 Achn078581 Achn233341 Achn324651 Achn126751 Achn318951 Achn159161 Achn280661
Achn351321 Achn044661 Achn314071 Achn262831 Achn242251 Achn271831 Achn139121 Achn339431 Achn145451 Achn274651 Achn137371 Achn311891 Achn388691 Achn075881 Achn069361 Achn246241 Achn379941 Achn285041 Achn340381 Achn349621 Achn122441 Achn271941 Achn009281 Achn363841 Achn033101
Achn327291 Achn173381 Achn345631 Achn331921 Achn026851 Achn304731 Achn320561 Achn091201 Achn362301 Achn311181 Achn214411 Achn007741 Achn277161 Achn224651 Achn073291 Achn016501 Achn054111 Achn029371 Achn252441 Achn038421 Achn357871 Achn272831 Achn226371 Achn141371 Achn085421
Achn182951 Achn107321 Achn032101 Achn382061 Achn379961 Achn326261 Achn057111 Achn377581 Achn025741 Achn215231 Achn373351 Achn050321 Achn034501 Achn317741 Achn000971 Achn084041 Achn167811 Achn106461 Achn232811 Achn340601 Achn177921 Achn336081 Achn054241 Achn049981 Achn240061
Achn041901 Achn345381 Achn290151 Achn072161 Achn355511 Achn002721 Achn067121 Achn389881 Achn382961 Achn131301 Achn316121 Achn098401 Achn037091 Achn278701 Achn261511 Achn171881 Achn297881 Achn302451 Achn278571 Achn348271 Achn120031 Achn224151 Achn289041 Achn222081 Achn265251
Achn129011 Achn078181 Achn245571 Achn244181 Achn389401 Achn294911 Achn241211 Achn123801 Achn323731 Achn183061 Achn317651 Achn377161 Achn048711 Achn079491 Achn348721 Achn084731 Achn007491 Achn383491 Achn166961 Achn304391 Achn022551 Achn133821 Achn192491 Achn345041 Achn022351
Achn239021 Achn020871 Achn055721 Achn207591 Achn130771 Achn193081 Achn331961 Achn289191 Achn250111 Achn008941 Achn178041 Achn161971 Achn217321 Achn227291 Achn362321 Achn146271 Achn374151 Achn283421 Achn159991 Achn208061 Achn236671 Achn231871 Achn121781 Achn134241 Achn161251
Achn077571 Achn063641 Achn133541 Achn321231 Achn366421 Achn025661 Achn314001 Achn027691 Achn108341 Achn004191 Achn135971 Achn061291 Achn084811 Achn109971 Achn205461 Achn002641 Achn365631 Achn023801 Achn372741 Achn023341 Achn172621 Achn023711 Achn332151 Achn232491 Achn004111
Achn125861 Achn270721 Achn379591 Achn159081 Achn018631 Achn241821 Achn201941 Achn297101 Achn141011 Achn219961 Achn324771 Achn383731 Achn307981 Achn110071 Achn049311 Achn175791 Achn261451 Achn240711 Achn284561 Achn070571 Achn046481 Achn136221 Achn377431 Achn130661 Achn194211
Achn157761 Achn105781 Achn022981 Achn083751 Achn077731 Achn380621 Achn236491 Achn013701 Achn186101 Achn086391 Achn120121 Achn340691 Achn298761 Achn180451 Achn107101 Achn330471 Achn142081 Achn355031 Achn286491 Achn196451 Achn042081 Achn007171 Achn287041 Achn156241 Achn264721
Achn228491 Achn368341 Achn118271 Achn038701 Achn150541 Achn088551 Achn291121 Achn197621 Achn383351 Achn233211 Achn190841 Achn204851 Achn226521 Achn373921 Achn226881 Achn350471 Achn075921 Achn142051 Achn077301 Achn073081 Achn017941 Achn256741 Achn337901 Achn316521 Achn157411
Achn360661 Achn376001 Achn260081 Achn029901 Achn362901 Achn352211 Achn106231 Achn070961 Achn302851 Achn249251 Achn258921 Achn134501 Achn101201 Achn351991 Achn059001 Achn387131 Achn291701 Achn173331 Achn347701 Achn257811 Achn312211 Achn363741 Achn054701 Achn047901 Achn024651
Achn091591 Achn249481 Achn260871 Achn070451 Achn272111 Achn249791 Achn305411 Achn154361 Achn199681 Achn163061 Achn007611 Achn247131 Achn175371 Achn093441 Achn140751 Achn330721 Achn344001 Achn256681 Achn065481 Achn106251 Achn329801 Achn124991 Achn010311 Achn307351 Achn209821
Achn357911 Achn195731 Achn144511 Achn330921 Achn038121 Achn387751 Achn066771 Achn070641 Achn161981 Achn066901 Achn187631 Achn297861 Achn311851 Achn203071 Achn318251 Achn198771 Achn325311 Achn049801 Achn343671 Achn090101 Achn160951 Achn294281 Achn135501 Achn251141 Achn269441
Achn373731 Achn311861 Achn185971 Achn050541 Achn328991 Achn146301 Achn309821 Achn128071 Achn019371 Achn383421 Achn363381 Achn243791 Achn022491 Achn032821 Achn141741 Achn343321 Achn267241 Achn363701 Achn139521 Achn141921 Achn372151 Achn039291 Achn130221 Achn313861 Achn044621
Achn160631 Achn067261 Achn204341 Achn119741 Achn184301 Achn067431 Achn019771 Achn295981 Achn062961 Achn281991 Achn256371 Achn025161 Achn368751 Achn016381 Achn047131 Achn017721 Achn039061 Achn374021 Achn097311 Achn108131 Achn193031 Achn221311 Achn057981 Achn288111 Achn259421
Achn118641 Achn140191 Achn157241 Achn315841 Achn076441 Achn311131 Achn191121 Achn030951 Achn227891 Achn311441 Achn355661 Achn156651 Achn068961 Achn386101 Achn080051 Achn016251 Achn384111 Achn328601 Achn222321 Achn124811 Achn225101 Achn138471 Achn216561 Achn236351 Achn318521
Achn053581 Achn210541 Achn365041 Achn144001 Achn103111 Achn101631 Achn009171 Achn033011 Achn173981 Achn245141 Achn178621 Achn239651 Achn299911 Achn036491 Achn116891 Achn374641 Achn110741 Achn314771 Achn331451 Achn208311 Achn204941 Achn355441 Achn046341 Achn208861 Achn243001
Achn197831 Achn383341 Achn135761 Achn098721 Achn034901 Achn030441 Achn266641 Achn022601 Achn305341 Achn291401 Achn366121 Achn084791 Achn232441 Achn084491 Achn316331 Achn250961 Achn106731 Achn208371 Achn023641 Achn388981 Achn247091 Achn003641 Achn297081 Achn026891 Achn141341
Achn265861 Achn284131 Achn101831 Achn356941 Achn325571 Achn165741 Achn262601 Achn180531 Achn128401 Achn155001 Achn360391 Achn137581 Achn248241 Achn104841 Achn106951 Achn248511 Achn012951 Achn256421 Achn007691 Achn039881 Achn056121 Achn259661 Achn157521 Achn066011 Achn273151
Achn335221 Achn120391 Achn233551 Achn335271 Achn071001 Achn340661 Achn357331 Achn252521 Achn027251 Achn127391 Achn309311 Achn349901 Achn341361 Achn193051 Achn029681 Achn232791 Achn139051 Achn122551 Achn023281 Achn104811 Achn195071 Achn075101 Achn361991 Achn208761 Achn236331
Achn241791 Achn118351 Achn313451 Achn222211 Achn382621 Achn121611 Achn305721 Achn165671 Achn051291 Achn275041 Achn070691 Achn346111 Achn232551 Achn343961 Achn107611 Achn128971 Achn301271 Achn224581 Achn010871 Achn356811 Achn318331 Achn287311 Achn302151 Achn367541 Achn304821
Achn041491 Achn114801 Achn188561 Achn146671 Achn344261 Achn119801 Achn081201 Achn358091 Achn147791 Achn194191 Achn091191 Achn118091 Achn353701 Achn013301 Achn123231 Achn024031 Achn178281 Achn137131 Achn380581 Achn011361 Achn377661 Achn256221 Achn339541 Achn162151 Achn031461
Achn254301 Achn140141 Achn308141 Achn208091 Achn335081 Achn365201 Achn212041 Achn172151 Achn200251 Achn362081 Achn319451 Achn092091 Achn248261 Achn145881 Achn174291 Achn191741 Achn390931 Achn202271 Achn344731 Achn299431 Achn227611 Achn326151 Achn338981 Achn138891 Achn111011
Achn321111 Achn301061 Achn251491 Achn103131 Achn356911 Achn212231 Achn234371 Achn279431 Achn375651 Achn188971 Achn357811 Achn005911 Achn189961 Achn035851 Achn143851 Achn327821 Achn052081 Achn033611 Achn161961 Achn309771 Achn272761 Achn051161 Achn281271 Achn205631 Achn004731
Achn141811 Achn033941 Achn024161 Achn309551 Achn183861 Achn014221 Achn002531 Achn075611 Achn051141 Achn184961 Achn193631 Achn180321 Achn299201 Achn050601 Achn118491 Achn391161 Achn047671 Achn098971 Achn211631 Achn183561 Achn298771 Achn034391 Achn197501 Achn041511 Achn255591
Achn109721 Achn057701 Achn268831 Achn295301 Achn015281 Achn222941 Achn189951 Achn169031 Achn109991 Achn153871 Achn379601 Achn387791 Achn056551 Achn218911 Achn282191 Achn330561 Achn307161 Achn332121 Achn084241 Achn057661 Achn335731 Achn010131 Achn294491 Achn227491 Achn296721
Achn202161 Achn270771 Achn098921 Achn156841 Achn232651 Achn335991 Achn386441 Achn215911 Achn231281 Achn051331 Achn016221 Achn309291 Achn252691 Achn040031 Achn033401 Achn236841 Achn141541 Achn203221 Achn380531 Achn291651 Achn281951 Achn322091 Achn262731 Achn074441 Achn262321
Achn195741 Achn330581 Achn069801 Achn231321 Achn324661 Achn321551 Achn312151 Achn333421 Achn215451 Achn168961 Achn225411 Achn160931 Achn359631 Achn046601 Achn016541 Achn213631 Achn006391 Achn338611 Achn316961 Achn213331 Achn352731 Achn095191 Achn196601 Achn249231 Achn375561
Achn065131 Achn353711 Achn082141 Achn195251 Achn042411 Achn051641 Achn135021 Achn186401 Achn005411 Achn323261 Achn109371 Achn134331 Achn118411 Achn017001 Achn146281 Achn256801 Achn127001 Achn175381 Achn040921 Achn303591 Achn164631 Achn102351 Achn023331 Achn304381 Achn062701
Achn122841 Achn015031 Achn024061 Achn391181 Achn173951 Achn337521 Achn170601 Achn190501 Achn023861 Achn148351 Achn346171 Achn356401 Achn100061 Achn344931 Achn095721 Achn204171 Achn063421 Achn100691 Achn218761 Achn378941 Achn246021 Achn021691 Achn296361 Achn372841 Achn054721
Achn304761 Achn193381 Achn053661 Achn251151 Achn238671 Achn269781 Achn250821 Achn094121 Achn186061 Achn352951 Achn320321 Achn337711 Achn019611 Achn026781 Achn213891 Achn338401 Achn068471 Achn194001 Achn075531 Achn378201 Achn089051 Achn315511 Achn020201 Achn221411 Achn221841
Achn337071 Achn270381 Achn250591 Achn300891 Achn346231 Achn093991 Achn048971 Achn327421 Achn350201 Achn267331 Achn369501 Achn128211 Achn084191 Achn061951 Achn147271 Achn055681 Achn287971 Achn154191 Achn361181 Achn379851 Achn152461 Achn038401 Achn093701 Achn059731 Achn303501
Achn310471 Achn313251 Achn178411 Achn136001 Achn117541 Achn014741 Achn285481 Achn086351 Achn174711 Achn190521 Achn024941 Achn023141 Achn105871 Achn318081 Achn050801 Achn153041 Achn203561 Achn194561 Achn222451 Achn297151 Achn081731 Achn361531 Achn020181 Achn052021 Achn296411
Achn271911 Achn001651 Achn292161 Achn077271 Achn197751 Achn110861 Achn037141 Achn127501 Achn154171 Achn023371 Achn158611 Achn072751 Achn156611 Achn015111 Achn385651 Achn021581 Achn292461 Achn369101 Achn175721 Achn284221 Achn247491 Achn162101 Achn294451 Achn239261 Achn149041
Achn231041 Achn174031 Achn167161 Achn365621 Achn063811 Achn111481 Achn300471 Achn270241 Achn231611 Achn316201 Achn172071 Achn096921 Achn076461 Achn371621 Achn078631 Achn229191 Achn162781 Achn260761 Achn218541 Achn241431 Achn158011 Achn250161 Achn288821 Achn315491 Achn004921
Achn063821 Achn357571 Achn297781 Achn353561 Achn049381 Achn248951 Achn257461 Achn018181 Achn249731 Achn156641 Achn241751 Achn267961 Achn072831 Achn010141 Achn145771 Achn140741 Achn355531 Achn032631 Achn296911 Achn338861 Achn320881 Achn284421 Achn376771 Achn178441 Achn020481
Achn277451 Achn250711 Achn042781 Achn255911 Achn025031 Achn211371 Achn089251 Achn380351 Achn017241 Achn390061 Achn129731 Achn152251 Achn236171 Achn217781 Achn373751 Achn073981 Achn379771 Achn266361 Achn309271 Achn221881 Achn239891 Achn055691 Achn026491 Achn242491 Achn234611
Achn115841 Achn344181 Achn036951 Achn320221 Achn371421 Achn305861 Achn281311 Achn014851 Achn014941 Achn015751 Achn038541 Achn343081 Achn132301 Achn352801 Achn370741 Achn099401 Achn085591 Achn015721 Achn245561 Achn210181 Achn191411 Achn104351 Achn190271 Achn077601 Achn320501
Achn279681 Achn068231 Achn381841 Achn242461 Achn014821 Achn237571 Achn080611 Achn387151 Achn157631 Achn007371 Achn179711 Achn203321 Achn050311 Achn109541 Achn389571 Achn295311 Achn087431 Achn055421 Achn159061 Achn159911 Achn114371 Achn353761 Achn164271 Achn165661 Achn023471
Achn035921 Achn236461 Achn147951 Achn045741 Achn282061 Achn092171 Achn160751 Achn301821 Achn053101 Achn234631 Achn224141 Achn365511 Achn360641 Achn157811 Achn271111 Achn142921 Achn155761 Achn058951 Achn234451 Achn351541 Achn338501 Achn276171 Achn366261 Achn029841 Achn074971
Achn074871 Achn313511 Achn024641 Achn012741 Achn130381 Achn177151 Achn145251 Achn344421 Achn124651 Achn192891 Achn370061 Achn060381 Achn265341 Achn234411 Achn334511 Achn333261 Achn172461 Achn259231 Achn077791 Achn087121 Achn329491 Achn007581 Achn210561 Achn034991 Achn349281
Achn080471 Achn205201 Achn061851 Achn333571 Achn118201 Achn049911 Achn062251 Achn387731 Achn262121 Achn285921 Achn001791 Achn075871 Achn319311 Achn287601 Achn003971 Achn197891 Achn385061 Achn100361 Achn362401 Achn051721 Achn142391 Achn250611 Achn347751 Achn375361 Achn123441
Achn260481 Achn335091 Achn172561 Achn069091 Achn321361 Achn379781 Achn374941 Achn103511 Achn070981 Achn205211 Achn105901 Achn362751 Achn388131 Achn013791 Achn031091 Achn252681 Achn273061 Achn031531 Achn057141 Achn117421 Achn325851 Achn102571 Achn020991 Achn360861 Achn001631
Achn150601 Achn331951 Achn274991 Achn167261 Achn046911 Achn102791 Achn221141 Achn070711 Achn289411 Achn126261 Achn227131 Achn257191 Achn335331 Achn190001 Achn209481 Achn379071 Achn078731 Achn377501 Achn268021 Achn307061 Achn255801 Achn378641 Achn268631 Achn304361 Achn152701
Achn337581 Achn178381 Achn075121 Achn116931 Achn173581 Achn009881 Achn222441 Achn317161 Achn216361 Achn153811 Achn278131 Achn000401 Achn057911 Achn383941 Achn105881 Achn027331 Achn387771 Achn267051 Achn292891 Achn319371 Achn038271 Achn361961 Achn173961 Achn135221 Achn104831
Achn003611 Achn328471 Achn029971 Achn307151 Achn123421 Achn038101 Achn017321 Achn341621 Achn052661 Achn161071 Achn271951 Achn122711 Achn157621 Achn211161 Achn077031 Achn283221 Achn270551 Achn111401 Achn251851 Achn307211 Achn014241 Achn284481 Achn080781 Achn354851 Achn253641
Achn186371 Achn050791 Achn269491 Achn118071 Achn177651 Achn146401 Achn030541 Achn081321 Achn251831 Achn125161 Achn123301 Achn118941 Achn345991
